Organism: Takifugu bimaculatus. Proteins placed by automatic annotation (unreviewed entries).

Sub-pathway: 5-aminolevulinate from glycine
Step 1 of 1: 5-aminolevulinate synthase (EC 2.3.1.37). Genes: fugu_007115 (A0A4Z2B4G3), fugu_007475 (A0A4Z2B5H4), fugu_004957 (A0A4Z2B8P2)
  succinyl-CoA + glycine + H(+) = 5-aminolevulinate + CO2 + CoA [RHEA:12921]

Sub-pathway: coproporphyrinogen-III from 5-aminolevulinate
Step 1 of 4: porphobilinogen synthase (EC 4.2.1.24). Genes: fugu_019554 (A0A4Z2BKS5)
  2 5-aminolevulinate = porphobilinogen + 2 H2O + H(+) [RHEA:24064]
Step 4 of 4: uroporphyrinogen decarboxylase (EC 4.1.1.37). Genes: fugu_013941 (A0A4Z2BZS7)
  uroporphyrinogen III + 4 H(+) = coproporphyrinogen III + 4 CO2 [RHEA:19865]
  uroporphyrinogen I + 4 H(+) = coproporphyrinogen I + 4 CO2 [RHEA:31239]

Sub-pathway: protoporphyrinogen-IX from coproporphyrinogen-III (O2 route)
Step 1 of 1: coproporphyrinogen oxidase (EC 1.3.3.3). Genes: fugu_006258 (A0A4Z2B7G4), fugu_006221 (A0A4Z2BAF1)
  coproporphyrinogen III + O2 + 2 H(+) = protoporphyrinogen IX + 2 CO2 + 2 H2O [RHEA:18257]

Sub-pathway: protoporphyrin-IX from protoporphyrinogen-IX
Step 1 of 1: protoporphyrinogen oxidase (EC 1.3.3.4). Genes: fugu_009584 (A0A4Z2CCZ7)
  protoporphyrinogen IX + 3 O2 = protoporphyrin IX + 3 H2O2 [RHEA:25576]

Not placed at a step:
Other members. Genes: fugu_010849 (A0A4Z2CB49), fugu_000463 (A0A4Z2CH91)

Pathway: protoporphyrin-IX biosynthesis (porphyrin-containing compound metabolism) in Takifugu bimaculatus.
